Phenylalanine metabolism in Caldicellulosiruptor kronotskyensis (strain DSM 18902 / VKM B-2412 / 2002)
Subsystem of Path2Models BMID000000141837, a genome-scale metabolic model of Caldicellulosiruptor kronotskyensis (strain DSM 18902 / VKM B-2412 / 2002). It holds 6 reactions and 10 genes.
The model assigns no subsystems; reactions are grouped by the KEGG pathway of their KEGG reaction, so a group may be only a fragment of its pathway. Arrows are two-way because the pipeline did not curate directions.

- diphosphate(3-) + AMP + phenylacetyl-CoA(4-) <-> CoA + ATP + phenylacetate in the intracellular. Phenylacetate:CoA ligase (EC 6.2.1.-, 6.2.1.30), encoded by Calkro_0623 or Calkro_1203 or Calkro_1206 or Calkro_1671 or MetaCyc_GI5C_1244_MONOMER or MetaCyc_GI5C_1247_MONOMER or MetaCyc_GI5C_1713_MONOMER. KEGG R02539.
- 2-oxoglutarate + L-phenylalanine <-> keto-phenylpyruvate + L-glutamate in the intracellular. L-Phenylalanine:2-oxoglutarate aminotransferase (EC 2.6.1.1, 2.6.1.24, 2.6.1.42, 2.6.1.5, 2.6.1.57, 2.6.1.58, 2.6.1.60, 2.6.1.7, 2.6.1.9), encoded by Calkro_1233 or Calkro_1807 or Calkro_1569. KEGG R00694.
- H2O + NAD(+) + L-phenylalanine <-> H(+) + NADH(2-) + NH4(+) + keto-phenylpyruvate in the intracellular. L-phenylalanine:NAD+ oxidoreductase (deaminating) (EC 1.4.1.20, 1.4.1.9), encoded by Calkro_1233 or Calkro_1569 or Calkro_1807. KEGG R00688.
- H(+) + NADH(2-) + acetyl-CoA(4-) <-> CoA + acetaldehyde + NAD(+) in the intracellular. acetaldehyde:NAD+ oxidoreductase (CoA-acetylating) (EC 1.2.1.10), no gene assigned. KEGG R00228.
- H2O + dioxygen + L-phenylalanine <-> NH4(+) + keto-phenylpyruvate + hydrogen peroxide in the intracellular. L-Phenylalanine:oxygen oxidoreductase (deaminating) (EC 1.4.3.2), encoded by Calkro_1233 or Calkro_1569 or Calkro_1807. KEGG R00689.
- pyruvate + L-phenylalanine <-> keto-phenylpyruvate + L-alanine zwitterion in the intracellular. L-phenylalanine:pyruvate aminotransferase (EC 2.6.1.58), encoded by Calkro_1233 or Calkro_1569 or Calkro_1807. KEGG R00692.